Fatty acid beta-oxidation in Calyptomena viridis

Class: Lipid metabolism. Proteins placed by automatic annotation (unreviewed entries).

Member: enoyl-CoA hydratase (EC 4.2.1.17); long-chain-3-hydroxyacyl-CoA dehydrogenase (EC 1.1.1.211). Genes: Hadha (CALVIR_R05631, A0A851CD69)
  a (3S)-3-hydroxyacyl-CoA = a (2E)-enoyl-CoA + H2O [RHEA:16105]
  a 4-saturated-(3S)-3-hydroxyacyl-CoA = a (3E)-enoyl-CoA + H2O [RHEA:20724]
  (3S)-hydroxyhexadecanoyl-CoA + NAD(+) = 3-oxohexadecanoyl-CoA + NADH + H(+) [RHEA:31159]
  (3S)-hydroxydecanoyl-CoA + NAD(+) = 3-oxodecanoyl-CoA + NADH + H(+) [RHEA:31187]
  (3S)-hydroxyoctanoyl-CoA + NAD(+) = 3-oxooctanoyl-CoA + NADH + H(+) [RHEA:31195]
  (3S)-hydroxyhexadecanoyl-CoA = (2E)-hexadecenoyl-CoA + H2O [RHEA:31163]
  (3S)-3-hydroxydodecanoyl-CoA + NAD(+) = 3-oxododecanoyl-CoA + NADH + H(+) [RHEA:31179]
  (3S)-hydroxytetradecanoyl-CoA + NAD(+) = 3-oxotetradecanoyl-CoA + NADH + H(+) [RHEA:31167]
  (3S)-hydroxyoctanoyl-CoA = (2E)-octenoyl-CoA + H2O [RHEA:31199]
  (3S)-3-hydroxydodecanoyl-CoA = (2E)-dodecenoyl-CoA + H2O [RHEA:31075]
  1'-[1,2-di-(9Z,12Z-octadecadienoyl)-sn-glycero-3-phospho]-3'-[1-(9Z,12Z-octadecadienoyl)-sn-glycero-3-phospho]-glycerol + (9Z,12Z)-octadecadienoyl-CoA = 1',3'-bis-[1,2-di-(9Z,12Z-octadecadienoyl)-sn-glycero-3-phospho]-glycerol + CoA [RHEA:43672]
  1'-[1,2-di-(9Z,12Z-octadecadienoyl)-sn-glycero-3-phospho]-3'-[1-(9Z,12Z-octadecadienoyl)-sn-glycero-3-phospho]-glycerol + (9Z)-octadecenoyl-CoA = 1'-[1,2-di-(9Z,12Z-octadecadienoyl)-sn-glycero-3-phospho]-3'-[1-(9Z,12Z-octadecadienoyl)-2-(9Z-octadecenoyl)-sn-glycero-3-phospho]-glycerol + CoA [RHEA:43676]
  1'-[1,2-di-(9Z,12Z-octadecadienoyl)-sn-glycero-3-phospho]-3'-[1-(9Z,12Z-octadecadienoyl)-sn-glycero-3-phospho]-glycerol + hexadecanoyl-CoA = 1'-[1,2-di-(9Z,12Z-octadecadienoyl)-sn-glycero-3-phospho]-3'-[1-(9Z,12Z-octadecadienoyl)-2-hexadecanoyl-sn-glycero-3-phospho]-glycerol + CoA [RHEA:43680]
  a long-chain (3S)-3-hydroxy fatty acyl-CoA + NAD(+) = a long-chain 3-oxo-fatty acyl-CoA + NADH + H(+) [RHEA:52656]
Member. Genes: Cpt1a (CALVIR_R10961, A0A851CCM9)
  4,8-dimethylnonanoyl-CoA + (R)-carnitine = O-4,8-dimethylnonanoyl-(R)-carnitine + CoA [RHEA:44860]
